Anaplerotic Reactions in Myroides injenensis M09 0166
Subsystem of EMBL GEMs Myroides injenensis M09 0166, a genome-scale metabolic model of Myroides injenensis M09 0166. It holds 4 reactions and 5 genes.
The model file names no subsystems; reactions are grouped by the subsystem or pathway that their identifiers have in BiGG, VMH, KEGG or MetaCyc, so a group may be only a fragment of its pathway.

reaction | equation | compartment | EC | gene rule | PMID
ME2: Malic enzyme (NADP) | L-Malate + NADP+ => CO2 + NADPH + Pyruvate | cytosol | 1.1.1.40 | WP_010251945.1 | -
PPA: Inorganic diphosphatase | H2O + Diphosphate => H+ + 2 Phosphate | cytosol | 3.6.1.1 | WP_010252496.1 or WP_010255618.1 or WP_010257046.1 | -
PPA2: Inorganic triphosphatase | H2O + Inorganic triphosphate => H+ + Phosphate + Diphosphate | cytosol | 3.6.1.25 | WP_010252496.1 or WP_010255618.1 | -
PPCK: Phosphoenolpyruvate carboxykinase | ATP + Oxaloacetate => ADP + CO2 + Phosphoenolpyruvate | cytosol | 4.1.1.49 | WP_026038822.1 | -